Organism: Naegleria gruberi. Proteins placed by automatic annotation (unreviewed entries).

Member: ribonucleoside-diphosphate reductase (EC 1.17.4.1). Genes: NAEGRDRAFT_58675 (D2VMI7)
  a 2'-deoxyribonucleoside 5'-diphosphate + [thioredoxin]-disulfide + H2O = a ribonucleoside 5'-diphosphate + [thioredoxin]-dithiol [RHEA:23252]

Pathway: DNA replication (genetic information processing) in Naegleria gruberi.
